Carbohydrate-active enzymes of one genome, by CAZy family (locus or protein name [GenBank protein]).
Glycoside Hydrolases (GH) in 26 proteins; GlycosylTransferases (GT) in 35 proteins; Carbohydrate Esterases (CE) in 2 proteins; Carbohydrate-Binding Modules (CBM) in 2 proteins

GH3 (2): HmaOT1_18075 [QBJ26239.1]; HmaOT1_11485 (NagZ) [QBJ24813.1]
GH15 (1): HmaOT1_13285 [QBJ25133.1]
GH23 (10): HmaOT1_01255 [QBJ23006.1]; HmaOT1_17885 [QBJ26207.1]; HmaOT1_15780 [QBJ25805.1]; HmaOT1_00830 [QBJ22932.1]; HmaOT1_01215 [QBJ23001.1]; HmaOT1_19520 [QBJ26611.1]; HmaOT1_19540 [QBJ26530.1]; HmaOT1_04445 [QBJ23573.1]; HmaOT1_04405 [QBJ23566.1]; HmaOT1_00805 [QBJ22927.1]
GH25 (1): HmaOT1_15270 [QBJ25763.1]
GH63 (1): HmaOT1_13510 [QBJ25172.1]
GH102 (1): HmaOT1_13730 [QBJ25213.1]
GH103 (2): HmaOT1_11350 [QBJ24790.1]; HmaOT1_03185 [QBJ23355.1]
GH108 (1): HmaOT1_05975 [QBJ23841.1]
GH186 (2): HmaOT1_07585 [QBJ24131.1]; HmaOT1_08500 [QBJ24290.1]
GHnc (3): HmaOT1_12610 [QBJ25406.1]; HmaOT1_07255 [QBJ24072.1]; HmaOT1_05900 [QBJ23826.1]
GT1 (2): HmaOT1_00460 (fragment) [QBJ22859.1]; HmaOT1_00465 (fragment) [QBJ22869.1]
GT2 (9): HmaOT1_00310 [QBJ22832.1]; HmaOT1_00290 [QBJ22828.1]; HmaOT1_16365 [QBJ26050.1]; HmaOT1_00170 [QBJ22807.1]; HmaOT1_08510 (MdoH) [QBJ24292.1]; HmaOT1_00145 [QBJ22865.1]; HmaOT1_11075 [QBJ24742.1]; HmaOT1_16330 [QBJ25900.1]; HmaOT1_00430 [QBJ22853.1]
GT4 (6): HmaOT1_16355 [QBJ25905.1]; HmaOT1_00030 [QBJ22784.1]; HmaOT1_00305 [QBJ22831.1]; HmaOT1_00280 [QBJ22826.1]; HmaOT1_16375 [QBJ25907.1]; HmaOT1_16325 [QBJ25899.1]
GT14 (1): HmaOT1_00435 [QBJ22854.1]
GT19 (1): HmaOT1_06550 (LpxB) [QBJ23942.1]
GT20 (1): HmaOT1_12895 (OtsA) [QBJ25062.1]
GT25 (1): HmaOT1_13655 [QBJ25199.1]
GT28 (1): HmaOT1_04300 (MurG) [QBJ23548.1]
GT30 (3): HmaOT1_13635 [QBJ25195.1]; HmaOT1_13640 [QBJ25196.1]; HmaOT1_01760 [QBJ23105.1]
GT51 (4): HmaOT1_13090 [QBJ25097.1]; HmaOT1_12330 [QBJ24961.1]; HmaOT1_08905 [QBJ24363.1]; HmaOT1_06130 (PbpC) [QBJ23867.1]
GT84+GH189+GH94 (1): HmaOT1_03655 [QBJ23436.1]
GT119 (2): HmaOT1_05140 (RodA) [QBJ23692.1]; HmaOT1_04295 [QBJ23547.1]
GT121 (1): HmaOT1_16335 [QBJ25901.1]
GTnc (2): HmaOT1_00335 [QBJ22837.1]; HmaOT1_00455 [QBJ22858.1]
CE4 (1): HmaOT1_02395 (PuuE) [QBJ25235.1]
CE11 (1): HmaOT1_04340 [QBJ23554.1]
CBM50 (1): HmaOT1_05030 (LysM) [QBJ23675.1]
CBM50+CBM50 (1): HmaOT1_04985 [QBJ23666.1]

Together, these records describe Haematobacter massiliensis OT1.